A KEGG organism pathway
Organism: Capra hircus (goat) (Eukaryotes > Animals > Mammals > Artiodactyla)
Projected from a reference pathway through KEGG orthologs, so not all of it need apply to this organism.

Interactions and regulation (reference wiring, genes placed by orthology):
  Key: -> activation, -| inhibition, => induced expression, =| repressed expression, --- binding, -+- dissociation, ..> indirect effect, -/- lost interaction, ... state change.
  IFNG -> PSME1/PSME2/PSME3
  TNF -> PSME1/PSME2/PSME3
  TAPBP --- 102168905 [MHC1] group (102168905 [MHC1], 102169753 [MHC1], 102170045 [MHC1], 102171703 [MHC1], 102172138 [MHC1], 102175817 [MHC1], 102176782 [MHC1], 102180584 [MHC1], 102181202 [MHC1], 102181347 [MHC1], 102183314 [MHC1], 102185917 [MHC1], 102188814 [MHC1], 108633459 [MHC1], 108633460 [MHC1], 108633505 [MHC1]); TAP1/TAP2
  102168905 [MHC1] group ... 102168905 [MHC1] group
  102168905 [MHC1] group -> 102172697 [KLRD1] group (102172697 [KLRD1], 102184229 [KLRD1], 102182286 [KLRC1], 102182573 [KLRC1], 102182856 [KLRC1], 102183669 [KLRC1], 108636058 [KLRC1], 102189064 [KIR3DL], 102189305 [KIR3DL], 102190217 [KIR3DL], 106503874 [KIR3DL], 108638053 [KIR3DL], 108638096 [KIR3DL], 102168342 [KIR2DL4])
  CD8A/CD8B --- 102168905 [MHC1] group
  LGMN -> CD74
  CD74 ... CD74
  CTSB group (CTSB, CTSL, CTSV, CTSS) -> CD74
  CAHI-DQA2 group (CAHI-DQA2, 102179937 [MHC2], 102180664 [MHC2], 102186442 [MHC2], 102186727 [MHC2], 102187356 [MHC2], 102187998 [MHC2], 102188267 [MHC2], 102188986 [MHC2], 102189356 [MHC2], 102190745 [MHC2], 106503481 [MHC2]) -> CD74
  CD4 --- CAHI-DQA2 group
  CIITA -> RFX5/RFXANK/RFXAP; CREB1; NFYA/NFYB/NFYC
  CAHI-DQA2 group ... CAHI-DQA2 group

Genes:
  CAHI-DQA2 (100860813): MHC class II antigen [K06752]
  IFNG (100860815): interferon gamma precursor [K04687]
  HSP70.1 (100860849): heat shock protein 70.1 [K03283]
  HSP90AA1 (100860851): heat shock protein HSP 90-alpha [K04079]
  PDIA3 (100860882): protein disulfide-isomerase A3 precursor [K08056; EC 5.3.4.1]
  HSP90AB1 (100861006): heat shock protein HSP 90-beta [K04079]
  TNF (100861232): tumor necrosis factor [K03156]
  B2M (102168267): beta-2-microglobulin [K08055]
  102168342: killer cell immunoglobulin-like receptor 2DL4 [K24231]
  102168547: beta-2-microglobulin [K08055]
  102168905: MHC class I antigen [K06751]
  102169753: MHC class I antigen [K06751]
  102170045: MHC class I antigen [K06751]
  CD4 (102170124): T-cell surface glycoprotein CD4 [K06454]
  RFX5 (102171562): DNA-binding protein RFX5 [K08061]
  102171703: MHC class I antigen [K06751]
  102172138: MHC class I antigen [K06751]
  HSPA4 (102172434): heat shock 70 kDa protein 4 [K09489]
  CIITA (102172509): MHC class II transactivator isoform X1 [K08060; EC 2.7.11.1]
  102172697: killer cell lectin-like receptor subfamily D member 1 [K06516]
  CTSB (102173295): cathepsin B precursor [K01363; EC 3.4.22.1]
  CANX (102173831): calnexin [K08054]
  102175817: MHC class I antigen [K06751]
  102176782: MHC class I antigen [K06751]
  TAPBPL (102176863): tapasin-related protein isoform X1 [K28445]
  102177850: heat shock 70 kDa protein 1-like [K03283]
  102178315: heat shock 70 kDa protein 1B [K03283]
  PSME1 (102179390): proteasome activator complex subunit 1 [K06696]
  102179937: MHC class II antigen [K06752]
  102180584: MHC class I antigen [K06751]
  TAP2 (102180638): antigen peptide transporter 2 [K05654; EC 7.4.2.14]
  102180664: MHC class II antigen [K06752]
  TAP1 (102181173): antigen peptide transporter 1 [K05653; EC 7.4.2.14]
  102181202: MHC class I antigen [K06751]
  102181347: MHC class I antigen [K06751]
  NFYB (102182108): nuclear transcription factor Y subunit beta [K08065]
  HSPA8 (102182240): heat shock cognate 71 kDa protein [K03283]
  102182286: killer cell lectin-like receptor subfamily C1 [K06541]
  102182573: killer cell lectin-like receptor subfamily C1 [K06541]
  102182856: killer cell lectin-like receptor subfamily C1 [K06541]
  102183314: MHC class I antigen [K06751]
  NFYC (102183386): nuclear transcription factor Y subunit gamma isoform X2 [K08066]
  102183669: killer cell lectin-like receptor subfamily C1 [K06541]
  CTSS (102183747): cathepsin S [K01368; EC 3.4.22.27]
  102184229: killer cell lectin-like receptor subfamily D member 1 [K06516]
  CD8B (102184733): T-cell surface glycoprotein CD8 beta chain [K06459]
  CD8A (102185010): T-cell surface glycoprotein CD8 alpha chain [K06458]
  HSPA6 (102185412): heat shock 70 kDa protein 6 [K03283]
  CTSL (102185465): cathepsin L1 [K01365; EC 3.4.22.15]
  CD74 (102185560): HLA class II histocompatibility antigen gamma chain isoform X1 [K06505]
  HSPA5 (102185663): endoplasmic reticulum chaperone BiP precursor [K09490; EC 5.6.1.10]
  CALR (102185733): calreticulin [K08057]
  RFXAP (102185753): regulatory factor X-associated protein [K08063]
  102185917: MHC class I antigen [K06751]
  CREB1 (102186065): cyclic AMP-responsive element-binding protein 1 isoform X1 [K05870]
  102186442: MHC class II antigen [K06752]
  HSPA2 (102186695): heat shock-related 70 kDa protein 2 [K26598]
  102186727: MHC class II antigen [K06752]
  NFYA (102187277): nuclear transcription factor Y subunit alpha isoform X1 [K08064]
  102187356: MHC class II antigen [K06752]
  102187998: MHC class II antigen [K06752]
  102188267: MHC class II antigen [K06752]
  102188814: MHC class I antigen [K06751]
  102188986: MHC class II antigen [K06752]
  102189064: killer cell immunoglobulin-like receptor 3DL [K07980]
  102189305: killer cell immunoglobulin-like receptor 3DL [K07980]
  102189356: MHC class II antigen [K06752]
  RFXANK (102189385): DNA-binding protein RFXANK isoform X1 [K08062]
  102190217: killer cell immunoglobulin-like receptor 3DL [K07980]
  CTSV (102190225): cathepsin L2 precursor [K01365; EC 3.4.22.15]
  102190745: MHC class II antigen [K06752]
  LGMN (102191183): legumain [K01369; EC 3.4.22.34]
  PSME3 (102191267): proteasome activator complex subunit 3 [K06698]
  PSME2 (102191527): proteasome activator complex subunit 2 isoform X1 [K06697]
  TAPBP (102191658): tapasin [K08058]
  IFI30 (106502275): gamma-interferon-inducible lysosomal thiol reductase [K08059]
  106503481: MHC class II antigen [K06752]
  106503874: killer cell immunoglobulin-like receptor 3DL [K07980]
  108633459: MHC class I antigen [K06751]
  108633460: MHC class I antigen [K06751]
  108633505: MHC class I antigen [K06751]
  108636058: killer cell lectin-like receptor subfamily C1 [K06541]
  108638053: killer cell immunoglobulin-like receptor 3DL [K07980]
  108638096: killer cell immunoglobulin-like receptor 3DL [K07980]

The pathway described above: Antigen processing and presentation - Capra hircus (goat)
KEGG pathway chx04612
Class: Organismal Systems > Immune system

Related pathways:
  Proteasome; Natural killer cell mediated cytotoxicity; T cell receptor signaling pathway

References:
  Trombetta ES and Mellman I. Cell biology of antigen processing in vitro and in vivo. Annu Rev Immunol 23:975-1028 (2005) doi:10.1146/annurev.immunol.22.012703.104538
  Inaba K and Inaba M. Antigen recognition and presentation by dendritic cells. Int J Hematol 81:181-7 (2005) doi:10.1532/IJH97.04200
  Heath WR and Carbone FR. Cross-presentation in viral immunity and self-tolerance. Nat Rev Immunol 1:126-34 (2001) doi:10.1038/35100512
  Abele R and Tampe R. The ABCs of immunology: structure and function of TAP, the transporter associated with antigen processing. Physiology (Bethesda) 19:216-24 (2004) doi:10.1152/physiol.00002.2004
  Reith W et al. Regulation of MHC class II gene expression by the class II transactivator. Nat Rev Immunol 5:793-806 (2005) doi:10.1038/nri1708
  Honey K and Rudensky AY. Lysosomal cysteine proteases regulate antigen presentation. Nat Rev Immunol 3:472-82 (2003) doi:10.1038/nri1110
  Sercarz EE and Maverakis E. Mhc-guided processing: binding of large antigen fragments. Nat Rev Immunol 3:621-9 (2003) doi:10.1038/nri1149
  Ackerman AL and Cresswell P. Cellular mechanisms governing cross-presentation of exogenous antigens. Nat Immunol 5:678-84 (2004) doi:10.1038/ni1082
  Cresswell P et al. Mechanisms of MHC class I-restricted antigen processing and cross-presentation. Immunol Rev 207:145-57 (2005) doi:10.1111/j.0105-2896.2005.00316.x
  Zika E and Ting JP. Epigenetic control of MHC-II: interplay between CIITA and histone-modifying enzymes. Curr Opin Immunol 17:58-64 (2005) doi:10.1016/j.coi.2004.11.008
  Reith W and Mach B. The bare lymphocyte syndrome and the regulation of MHC expression. Annu Rev Immunol 19:331-73 (2001) doi:10.1146/annurev.immunol.19.1.331
  Lizee G et al. Tails of wonder: endocytic-sorting motifs key for exogenous antigen presentation. Trends Immunol 26:141-9 (2005) doi:10.1016/j.it.2005.01.005
  Watts C. The exogenous pathway for antigen presentation on major histocompatibility complex class II and CD1 molecules. Nat Immunol 5:685-92 (2004) doi:10.1038/ni1088
  Kaufmann SH and Schaible UE. Antigen presentation and recognition in bacterial infections. Curr Opin Immunol 17:79-87 (2005) doi:10.1016/j.coi.2004.12.004
  Groettrup M et al. Proteasomes in immune cells: more than peptide producers? Nat Rev Immunol 10:73-8 (2010) doi:10.1038/nri2687
